C7h8orf82
Organism: Rattus norvegicus (translated from human by orthology)
Evidence: text mining, prediction, high-throughput screens or automatic expansion of pathway diagrams; not curated as such by hand
Identifier: Q642A4
Protein name: UPF0598 protein C8orf82 homolog

Text-mined or predicted regulation:
Transcription factors without a cited paper, each regulates transcription of C7h8orf82: E2f4 [HOCOMOCO, JASPAR, PAZAR, DoRothEA confidence C]; Egr1, Ets1, Hnf4a, Mitf, Tfap2c [PAZAR, DoRothEA confidence D]